ecModel (Yeast-Species-GEMs, ec_Naumovozyma_castellii_GEM): Valine, leucine and isoleucine biosynthesis
Organism: Naumovozyma castellii
34 reactions and 12 genes.

1. L-serine deaminase, EC 4.3.1.17, 4.3.1.19
   L-serine => ammonium + pyruvate  (cytoplasm)
   Genes: NCAS0A15330

2. L-threonine deaminase, EC 4.3.1.17, 4.3.1.19
   L-threonine => 2-oxobutanoate + ammonium  (cytoplasm)
   Genes: NCAS0A15330

3. 2-oxo-4-methyl-3-carboxypentanoate decarboxylation (No1)
   (2S)-2-isopropyl-3-oxosuccinate [mitochondrion] + H+ [mitochondrion] + 2.2474e-07 prot_G0VL14 [cytoplasm] => 4-methyl-2-oxopentanoate [mitochondrion] + CO2 [mitochondrion]
   Genes: BAT1

4. leucine transaminase (reversible) (No1)
   4-methyl-2-oxopentanoate [mitochondrion] + L-glutamate [mitochondrion] + 2.584e-07 prot_G0VL14 [cytoplasm] => 2-oxoglutarate [mitochondrion] + L-leucine [mitochondrion]
   Genes: BAT1

5. isoleucine transaminase (No1)
   2-oxoglutarate [mitochondrion] + L-isoleucine [mitochondrion] + 2.584e-07 prot_G0VL14 [cytoplasm] => (S)-3-methyl-2-oxopentanoate [mitochondrion] + L-glutamate [mitochondrion]
   Genes: BAT1

6. isoleucine transaminase (reversible) (No1)
   (S)-3-methyl-2-oxopentanoate [mitochondrion] + L-glutamate [mitochondrion] + 2.584e-07 prot_G0VL14 [cytoplasm] => 2-oxoglutarate [mitochondrion] + L-isoleucine [mitochondrion]
   Genes: BAT1

7. leucine transaminase (No1)
   2-oxoglutarate [mitochondrion] + L-leucine [mitochondrion] + 3.0933e-07 prot_G0VL14 [cytoplasm] => 4-methyl-2-oxopentanoate [mitochondrion] + L-glutamate [mitochondrion]
   Genes: BAT1

8. valine transaminase, mitochondiral (reversible) (No1)
   3-methyl-2-oxobutanoate [mitochondrion] + L-glutamate [mitochondrion] + 2.584e-07 prot_G0VL14 [cytoplasm] => 2-oxoglutarate [mitochondrion] + L-valine [mitochondrion]
   Genes: BAT1

9. valine transaminase, mitochondiral (No1)
   2-oxoglutarate [mitochondrion] + L-valine [mitochondrion] + 2.2474e-07 prot_G0VL14 [cytoplasm] => 3-methyl-2-oxobutanoate [mitochondrion] + L-glutamate [mitochondrion]
   Genes: BAT1

10. 2-isopropylmalate synthase, EC 2.3.3.13
   3-methyl-2-oxobutanoate + acetyl-CoA + H2O => 2-isopropylmalate + CoA + H+  (mitochondrion)
   Genes: LEU4

11. acetolactate synthase (arm)
   H+ + 2 pyruvate => pmet_r_0097  (mitochondrion)
   Genes: (ILV6 and NCAS0F01500) or NCAS0F01500

12. acetolactate synthase (No1)
   3.4507e-05 prot_G0VDA9 [cytoplasm] + 3.4507e-05 prot_G0VGL3 [cytoplasm] + pmet_r_0097 [mitochondrion] => 2-acetyllactic acid [mitochondrion] + CO2 [mitochondrion]
   Genes: ILV6 and NCAS0F01500

13. acetohydroxy acid isomeroreductase (No1)
   2-acetyllactic acid [mitochondrion] + H+ [mitochondrion] + NADPH [mitochondrion] + 0.00039683 prot_G0VKQ6 [cytoplasm] => (R)-2,3-dihydroxy-3-methylbutanoate [mitochondrion] + NADP(+) [mitochondrion]
   Genes: ILV5

14. dihydroxy-acid dehydratase (2,3-dihydroxy-3-methylbutanoate), EC 4.2.1.9
   (R)-2,3-dihydroxy-3-methylbutanoate => 3-methyl-2-oxobutanoate + H2O  (mitochondrion)
   Genes: ILV3

15. acetolactate synthase (No2)
   3.4507e-05 prot_G0VGL3 [cytoplasm] + pmet_r_0097 [mitochondrion] => 2-acetyllactic acid [mitochondrion] + CO2 [mitochondrion]
   Genes: NCAS0F01500

16. L-threonine deaminase (No1)
   L-threonine [mitochondrion] + 9.6787e-07 prot_G0V931 [cytoplasm] => 2-oxobutanoate [mitochondrion] + ammonium [mitochondrion]
   Genes: ILV1

17. 2-aceto-2-hydroxybutanoate synthase (arm)
   2-oxobutanoate + H+ + pyruvate => pmet_r_0016  (mitochondrion)
   Genes: (ILV6 and NCAS0F01500) or NCAS0F01500

18. 2-aceto-2-hydroxybutanoate synthase (No1)
   pmet_r_0016 [mitochondrion] + 1.7253e-05 prot_G0VDA9 [cytoplasm] + 1.7253e-05 prot_G0VGL3 [cytoplasm] => (S)-2-acetyl-2-hydroxybutanoate [mitochondrion] + CO2 [mitochondrion]
   Genes: ILV6 and NCAS0F01500

19. ketol-acid reductoisomerase (2-aceto-2-hydroxybutanoate) (No1)
   (S)-2-acetyl-2-hydroxybutanoate [mitochondrion] + H+ [mitochondrion] + NADPH [mitochondrion] + 0.00039683 prot_G0VKQ6 [cytoplasm] => (2R,3R)-2,3-dihydroxy-3-methylpentanoate [mitochondrion] + NADP(+) [mitochondrion]
   Genes: ILV5

20. dihydroxy-acid dehydratase (2,3-dihydroxy-3-methylpentanoate), EC 4.2.1.9
   (2R,3R)-2,3-dihydroxy-3-methylpentanoate => (S)-3-methyl-2-oxopentanoate + H2O  (mitochondrion)
   Genes: ILV3

21. 2-aceto-2-hydroxybutanoate synthase (No2)
   pmet_r_0016 [mitochondrion] + 1.7253e-05 prot_G0VGL3 [cytoplasm] => (S)-2-acetyl-2-hydroxybutanoate [mitochondrion] + CO2 [mitochondrion]
   Genes: NCAS0F01500

22. 2-isopropylmalate synthase, EC 2.3.3.13
   3-methyl-2-oxobutanoate + acetyl-CoA + H2O => 2-isopropylmalate + CoA + H+  (cytoplasm)
   Genes: LEU4 or LEU9

23. 2-isopropylmalate hydratase (reversible) (No1)
   2-isopropylmalate + 2.9965e-05 prot_G0V616 => 2-isopropylmaleic acid + H2O  (cytoplasm)
   Genes: NCAS0A03480

24. 2-isopropylmalate hydratase (No1)
   2-isopropylmaleic acid + H2O + 2.9965e-05 prot_G0V616 => 2-isopropylmalate  (cytoplasm)
   Genes: NCAS0A03480

25. 3-isopropylmalate dehydratase (reversible) (No1)
   2-isopropylmaleic acid + H2O + 2.9965e-05 prot_G0V616 => (2R,3S)-3-isopropylmalate  (cytoplasm)
   Genes: NCAS0A03480

26. 3-isopropylmalate dehydratase (No1)
   (2R,3S)-3-isopropylmalate + 2.9965e-05 prot_G0V616 => 2-isopropylmaleic acid + H2O  (cytoplasm)
   Genes: NCAS0A03480

27. 3-isopropylmalate dehydrogenase (No1)
   (2R,3S)-3-isopropylmalate + NAD + 3.0694e-05 prot_G0VDB5 => (2S)-2-isopropyl-3-oxosuccinate + H+ + NADH  (cytoplasm)
   Genes: LEU2

28. 2-oxo-4-methyl-3-carboxypentanoate decarboxylation, EC 2.6.1.42
   (2S)-2-isopropyl-3-oxosuccinate + H+ => 4-methyl-2-oxopentanoate + CO2  (cytoplasm)
   Genes: BAT2

29. leucine transaminase (reversible), EC 2.6.1.42
   4-methyl-2-oxopentanoate + L-glutamate => 2-oxoglutarate + L-leucine  (cytoplasm)
   Genes: BAT2

30. isoleucine transaminase, EC 2.6.1.42
   2-oxoglutarate + L-isoleucine => (S)-3-methyl-2-oxopentanoate + L-glutamate  (cytoplasm)
   Genes: BAT2

31. isoleucine transaminase (reversible), EC 2.6.1.42
   (S)-3-methyl-2-oxopentanoate + L-glutamate => 2-oxoglutarate + L-isoleucine  (cytoplasm)
   Genes: BAT2

32. leucine transaminase, EC 2.6.1.42
   2-oxoglutarate + L-leucine => 4-methyl-2-oxopentanoate + L-glutamate  (cytoplasm)
   Genes: BAT2

33. valine transaminase (reversible), EC 2.6.1.42
   3-methyl-2-oxobutanoate + L-glutamate => 2-oxoglutarate + L-valine  (cytoplasm)
   Genes: BAT2

34. valine transaminase, EC 2.6.1.42
   2-oxoglutarate + L-valine => 3-methyl-2-oxobutanoate + L-glutamate  (cytoplasm)
   Genes: BAT2